EMBL GEMs Chromobacterium amazonense DSM 26508: Transport, extracellular
Organism: Chromobacterium amazonense DSM 26508
37 reactions and 23 genes.
The model file names no subsystems; reactions are grouped by the subsystem or pathway that their identifiers have in BiGG, VMH, KEGG or MetaCyc, so a group may be only a fragment of its pathway.

1. Acetoacetate transport via proton symport (ACACt2)
   Acetoacetate [extracellular space] + H+ [extracellular space] ⇌ Acetoacetate [cytosol] + H+ [cytosol]

2. Acetaldehyde reversible transport (ACALDt)
   Acetaldehyde [extracellular space] ⇌ Acetaldehyde [cytosol]
   Genes: none (spontaneous)

3. L alanine reversible transport via proton symport (ALAt2r)
   L-Alanine [extracellular space] + H+ [extracellular space] ⇌ L-Alanine [cytosol] + H+ [cytosol]
   Genes: WP_071108897.1 or WP_071109326.1

4. L arganine reversible transport via proton symport (ARGt2r)
   L-Arginine [extracellular space] + H+ [extracellular space] → L-Arginine [cytosol] + H+ [cytosol]
   Genes: WP_071109041.1

5. Aspartate transport via proton symport (2 H) (ASPt2_2)
   L-Aspartate [extracellular space] + 2 H+ [extracellular space] → L-Aspartate [cytosol] + 2 H+ [cytosol]
   Genes: WP_071109448.1

6. L-asparate transport via proton symport (3 H) (ASPt2_3)
   L-Aspartate [extracellular space] + 3 H+ [extracellular space] → L-Aspartate [cytosol] + 3 H+ [cytosol]
   Genes: WP_071108992.1

7. Lysine/Cadaverine antiporter (CADVt)
   1,5-Diaminopentane [cytosol] + H+ [extracellular space] + L-Lysine [extracellular space] → H+ [cytosol] + L-Lysine [cytosol] + 1,5-Diaminopentane [extracellular space]

8. Choline transport via proton symport (CHLt2)
   Choline [extracellular space] + H+ [extracellular space] ⇌ Choline [cytosol] + H+ [cytosol]

9. CO2 transporter via diffusion (CO2t)
   CO2 [extracellular space] ⇌ CO2 [cytosol]
   Genes: none (spontaneous)

10. Deoxyadenosine transport in via proton symport (DADNt2)
   Deoxyadenosine [extracellular space] + H+ [extracellular space] → Deoxyadenosine [cytosol] + H+ [cytosol]
   Genes: WP_071108287.1 or WP_071108513.1

11. Deoxycytidine transport in via proton symport (DCYTt2)
   Deoxycytidine [extracellular space] + H+ [extracellular space] → Deoxycytidine [cytosol] + H+ [cytosol]
   Genes: WP_071108287.1 or WP_071108513.1

12. D lactate transport via proton symport (D_LACt2)
   H+ [extracellular space] + D-Lactate [extracellular space] ⇌ H+ [cytosol] + D-Lactate [cytosol]
   Genes: WP_071108401.1

13. Deoxyribose transport via ABC system (DRIBabc)
   ATP [cytosol] + H2O [cytosol] + Deoxyribose [extracellular space] → ADP [cytosol] + H+ [cytosol] + Phosphate [cytosol] + Deoxyribose [cytosol]
   Genes: WP_043622482.1 and WP_071108393.1 and WP_071108394.1 and WP_071108395.1

14. Deoxyuridine transport in via proton symport (DURIt2)
   Deoxyuridine [extracellular space] + H+ [extracellular space] → Deoxyuridine [cytosol] + H+ [cytosol]
   Genes: WP_071108287.1 or WP_071108513.1

15. Ethanolamine transport via diffusion  extracellular (ETHAt)
   Ethanolamine [extracellular space] ⇌ Ethanolamine [cytosol]
   Genes: WP_071109032.1

16. Fumarate transport via proton symport (2 H) (FUMt2_2)
   Fumarate [extracellular space] + 2 H+ [extracellular space] → Fumarate [cytosol] + 2 H+ [cytosol]
   Genes: WP_071109448.1

17. Fumarate transport via proton symport (3 H) (FUMt2_3)
   Fumarate [extracellular space] + 3 H+ [extracellular space] → Fumarate [cytosol] + 3 H+ [cytosol]
   Genes: WP_071108992.1 or WP_071110889.1

18. Glycolate transport via proton symport, reversible (GLYCLTt2r)
   Glycolate [extracellular space] + H+ [extracellular space] ⇌ Glycolate [cytosol] + H+ [cytosol]
   Genes: WP_071108401.1

19. H2O transport via diffusion (H2Ot)
   H2O [extracellular space] ⇌ H2O [cytosol]
   Genes: WP_071108268.1 (can also be spontaneous)

20. H2St
   Hydrogen sulfide [extracellular space] ⇌ Hydrogen sulfide [cytosol]
   Genes: none (spontaneous)

21. L lactate reversible transport via proton symport (L_LACt2r)
   H+ [extracellular space] + L-Lactate [extracellular space] ⇌ H+ [cytosol] + L-Lactate [cytosol]
   Genes: WP_071108401.1

22. L lysine reversible transport via proton symport (LYSt2r)
   H+ [extracellular space] + L-Lysine [extracellular space] → H+ [cytosol] + L-Lysine [cytosol]
   Genes: WP_043626164.1

23. Malate transport via proton symport (2 H) (MALt2_2)
   2 H+ [extracellular space] + L-Malate [extracellular space] → 2 H+ [cytosol] + L-Malate [cytosol]
   Genes: WP_071109448.1

24. Malate transport via proton symport (3 H) (MALt2_3)
   3 H+ [extracellular space] + L-Malate [extracellular space] → 3 H+ [cytosol] + L-Malate [cytosol]
   Genes: WP_071108992.1

25. Sodium proton antiporter (H:NA is 1.5) (NAt3_15)
   2 Sodium [cytosol] + 3 H+ [extracellular space] → 3 H+ [cytosol] + 2 Sodium [extracellular space]
   Genes: WP_043626806.1

26. Ammonia reversible transport (NH4t)
   Ammonium [extracellular space] ⇌ Ammonium [cytosol]
   Genes: none (spontaneous)

27. NO transport (diffusion) (NOt)
   Nitric oxide [extracellular space] ⇌ Nitric oxide [cytosol]

28. O2 transport  diffusion (O2t)
   O2 [extracellular space] ⇌ O2 [cytosol]
   Genes: none (spontaneous)

29. Phosphate reversible transport via symport (PIt2r)
   H+ [extracellular space] + Phosphate [extracellular space] ⇌ H+ [cytosol] + Phosphate [cytosol]
   Genes: WP_043623663.1

30. L proline reversible transport via proton symport (PROt2r)
   H+ [extracellular space] + L-Proline [extracellular space] ⇌ H+ [cytosol] + L-Proline [cytosol]
   Genes: WP_071108157.1 or WP_071109216.1

31. Spermidine transport out via proton antiport (SPMDt3)
   Spermidine [cytosol] + H+ [extracellular space] → H+ [cytosol] + Spermidine [extracellular space]
   Genes: WP_071108310.1

32. Succinate transport via proton symport (2 H) (SUCCt2_2)
   2 H+ [extracellular space] + Succinate [extracellular space] → 2 H+ [cytosol] + Succinate [cytosol]
   Genes: WP_071109448.1

33. Succinate transport via proton symport (SUCCt2r)
   H+ [extracellular space] + Succinate [extracellular space] ⇌ H+ [cytosol] + Succinate [cytosol]
   Genes: WP_071109358.1

34. Succintate transport via proton symport (3 H) (SUCCt2_3)
   3 H+ [extracellular space] + Succinate [extracellular space] → 3 H+ [cytosol] + Succinate [cytosol]
   Genes: WP_071108992.1

35. Uracil transport via facilated diffusion (URAt)
   Uracil [extracellular space] ⇌ Uracil [cytosol]
   Genes: WP_071109350.1

36. Uridine transport in via proton symport (URIt2)
   H+ [extracellular space] + Uridine [extracellular space] → H+ [cytosol] + Uridine [cytosol]
   Genes: WP_071108287.1 or WP_071108513.1

37. Xanthine reversible transport (XANt)
   Xanthine [extracellular space] ⇌ Xanthine [cytosol]

Genes: WP_071108897.1, WP_071109326.1, WP_071109041.1, WP_071109448.1, WP_071108992.1, WP_071108287.1, WP_071108513.1, WP_071108401.1, WP_043622482.1, WP_071108393.1, WP_071108394.1, WP_071108395.1, WP_071109032.1, WP_071110889.1, WP_071108268.1, WP_043626164.1, WP_043626806.1, WP_043623663.1, WP_071108157.1, WP_071109216.1, WP_071108310.1, WP_071109358.1, WP_071109350.1